# Acot9
Organism: Rattus norvegicus (translated from human by orthology)
Identifier: F7ETS0

Regulation collected from pathway and interaction resources:
1. A0A0G2JSI8 regulates transcription of Acot9 [HTRIdb; PMID 20610535]